Cell Envelope Biosynthesis in Desulfovibrio gracilis DSM 16080
Subsystem of EMBL GEMs Desulfovibrio gracilis DSM 16080, a genome-scale metabolic model of Desulfovibrio gracilis DSM 16080. It holds 106 reactions and 33 genes.
The model file names no subsystems; reactions are grouped by the subsystem or pathway that their identifiers have in BiGG, VMH, KEGG or MetaCyc, so a group may be only a fragment of its pathway.

reaction | equation | compartment | EC | gene rule | PMID
3OAR40: 3-oxoacyl-[acyl-carrier-protein] reductase (n-C4:0) | Acetoacetyl-ACP + H+ + NADPH <-> (3R)-3-Hydroxyacyl-[acyl-carrier protein] + NADP+ | cytosol | 1.1.1.100 | WP_078715956.1 or WP_078717088.1 or WP_078717273.1 | -
3HAD40: 3-hydroxyacyl-[acyl-carrier-protein] dehydratase (n-C4:0) | (3R)-3-Hydroxyacyl-[acyl-carrier protein] -> But-2-enoyl-[acyl-carrier protein] + H2O | cytosol | 4.2.1.58 | WP_078716575.1 | -
EAR40y: Enoyl-[acyl-carrier-protein] reductase (NADPH) (n-C4:0) | But-2-enoyl-[acyl-carrier protein] + H+ + NADPH -> Butyryl-ACP (n-C4:0ACP) + NADP+ | cytosol | 2.3.1.86 | - | -
3OAS60: 3-oxoacyl-[acyl-carrier-protein] synthase (n-C6:0) | Butyryl-ACP (n-C4:0ACP) + H+ + Malonyl-[acyl-carrier protein] -> 3-Oxohexanoyl-[acyl-carrier protein] + Acyl carrier protein + CO2 | cytosol | 2.3.1.86 | WP_078715955.1 or WP_078715958.1 | -
3OAR60: 3-oxoacyl-[acyl-carrier-protein] reductase (n-C6:0) | 3-Oxohexanoyl-[acyl-carrier protein] + H+ + NADPH <-> (R)-3-Hydroxyhexanoyl-[acyl-carrier protein] + NADP+ | cytosol | 2.3.1.86 | WP_078715956.1 or WP_078717088.1 or WP_078717273.1 | -
3HAD60: 3-hydroxyacyl-[acyl-carrier-protein] dehydratase (n-C6:0) | (R)-3-Hydroxyhexanoyl-[acyl-carrier protein] -> H2O + Trans-Hex-2-enoyl-[acyl-carrier protein] | cytosol | 4.2.1.59 | WP_078716575.1 | -
EAR60y: Enoyl-[acyl-carrier-protein] reductase (NADPH) (n-C6:0) | H+ + NADPH + Trans-Hex-2-enoyl-[acyl-carrier protein] -> Hexanoyl-ACP (n-C6:0ACP) + NADP+ | cytosol | 2.3.1.86 | - | -
3OAS80: 3-oxoacyl-[acyl-carrier-protein] synthase (n-C8:0) | H+ + Hexanoyl-ACP (n-C6:0ACP) + Malonyl-[acyl-carrier protein] -> 3-Oxooctanoyl-[acyl-carrier protein] + Acyl carrier protein + CO2 | cytosol | 2.3.1.86 | WP_078715955.1 or WP_078715958.1 | -
3OAR80: 3-oxoacyl-[acyl-carrier-protein] reductase (n-C8:0) | 3-Oxooctanoyl-[acyl-carrier protein] + H+ + NADPH <-> (R)-3-Hydroxyoctanoyl-[acyl-carrier protein] + NADP+ | cytosol | 2.3.1.86 | WP_078715956.1 or WP_078717088.1 or WP_078717273.1 | -
3HAD80: 3-hydroxyacyl-[acyl-carrier-protein] dehydratase (n-C8:0) | (R)-3-Hydroxyoctanoyl-[acyl-carrier protein] -> H2O + Trans-Oct-2-enoyl-[acyl-carrier protein] | cytosol | 4.2.1.59 | WP_078716575.1 | -
EAR80x: Enoyl-[acyl-carrier-protein] reductase (NADH) (n-C8:0) | H+ + NADH + Trans-Oct-2-enoyl-[acyl-carrier protein] -> NAD+ + Octanoyl-ACP (n-C8:0ACP) | cytosol | 2.3.1.- | - | -
3OAS100: 3-oxoacyl-[acyl-carrier-protein] synthase (n-C10:0) | H+ + Malonyl-[acyl-carrier protein] + Octanoyl-ACP (n-C8:0ACP) -> 3-Oxodecanoyl-[acyl-carrier protein] + Acyl carrier protein + CO2 | cytosol | 2.3.1.86 | WP_078715955.1 or WP_078715958.1 | -
3OAR100: 3-oxoacyl-[acyl-carrier-protein] reductase (n-C10:0) | 3-Oxodecanoyl-[acyl-carrier protein] + H+ + NADPH <-> (R)-3-Hydroxydecanoyl-[acyl-carrier protein] + NADP+ | cytosol | 2.3.1.86 | WP_078715956.1 or WP_078717088.1 or WP_078717273.1 | -
3HAD100: 3-hydroxyacyl-[acyl-carrier-protein] dehydratase (n-C10:0) | (R)-3-Hydroxydecanoyl-[acyl-carrier protein] -> H2O + Trans-Dec-2-enoyl-[acyl-carrier protein] | cytosol | 4.2.1.59 | WP_078716575.1 | -
T2DECAI: Trans-2-decenoyl-ACP isomerase | Trans-Dec-2-enoyl-[acyl-carrier protein] <-> Cis-dec-3-enoyl-[acyl-carrier protein] (n-C10:1) | cytosol | - | WP_078716575.1 | -
3OAS121: 3-oxoacyl-[acyl-carrier-protein] synthase (n-C12:1) | Cis-dec-3-enoyl-[acyl-carrier protein] (n-C10:1) + H+ + Malonyl-[acyl-carrier protein] -> 3-oxo-cis-dodec-5-enoyl-[acyl-carrier protein] + Acyl carrier protein + CO2 | cytosol | 2.3.1.41 | WP_078715955.1 or WP_078715958.1 | -
3OAR121: 3-oxoacyl-[acyl-carrier-protein] reductase (n-C12:1) | 3-oxo-cis-dodec-5-enoyl-[acyl-carrier protein] + H+ + NADPH -> (R)-3-hydroxy-cis-dodec-5-enoyl-[acyl-carrier protein] + NADP+ | cytosol | 1.1.1.100 | WP_078715956.1 or WP_078717088.1 or WP_078717273.1 | -
3HAD121: 3-hydroxyacyl-[acyl-carrier-protein] dehydratase (n-C12:1) | (R)-3-hydroxy-cis-dodec-5-enoyl-[acyl-carrier protein] -> H2O + Trans-3-cis-5-dodecenoyl-[acyl-carrier protein] | cytosol | 4.2.1.61 | WP_078716575.1 | -
EAR121x: Enoyl-[acyl-carrier-protein] reductase (NADH) (n-C12:1) | H+ + NADH + Trans-3-cis-5-dodecenoyl-[acyl-carrier protein] -> Cis-dodec-5-enoyl-[acyl-carrier protein] (n-C12:1) + NAD+ | cytosol | 1.3.1.9 | - | -
3OAS141: 3-oxoacyl-[acyl-carrier-protein] synthase (n-C14:1) | Cis-dodec-5-enoyl-[acyl-carrier protein] (n-C12:1) + H+ + Malonyl-[acyl-carrier protein] -> 3-oxo-cis-myristol-7-eoyl-[acyl-carrier protein] + Acyl carrier protein + CO2 | cytosol | 2.3.1.41 | WP_078715955.1 or WP_078715958.1 | -
3OAR141: 3-oxoacyl-[acyl-carrier-protein] reductase (n-C14:1) | 3-oxo-cis-myristol-7-eoyl-[acyl-carrier protein] + H+ + NADPH -> (R)-3-hydroxy-cis-myristol-7-eoyl-[acyl-carrier protein] + NADP+ | cytosol | 1.1.1.100 | WP_078715956.1 or WP_078717088.1 or WP_078717273.1 | -
3HAD141: 3-hydroxyacyl-[acyl-carrier-protein] dehydratase (n-C14:1) | (R)-3-hydroxy-cis-myristol-7-eoyl-[acyl-carrier protein] -> H2O + Trans-3-cis-7-myristoleoyl-[acyl-carrier protein] | cytosol | 4.2.1.61 | WP_078716575.1 | -
EAR141x: Enoyl-[acyl-carrier-protein] reductase (NADH) (n-C14:1) | H+ + NADH + Trans-3-cis-7-myristoleoyl-[acyl-carrier protein] -> NAD+ + Cis-tetradec-7-enoyl-[acyl-carrier protein] (n-C14:1) | cytosol | 1.3.1.9 | - | -
3OAS161: 3-oxoacyl-[acyl-carrier-protein] synthase (n-C16:1) | H+ + Malonyl-[acyl-carrier protein] + Cis-tetradec-7-enoyl-[acyl-carrier protein] (n-C14:1) -> 3-oxo-cis-palm-9-eoyl-[acyl-carrier protein] + Acyl carrier protein + CO2 | cytosol | 2.3.1.41 | WP_078715955.1 or WP_078715958.1 | -
3OAR161: 3-oxoacyl-[acyl-carrier-protein] reductase (n-C16:1) | 3-oxo-cis-palm-9-eoyl-[acyl-carrier protein] + H+ + NADPH -> (R)-3-hydroxy-cis-palm-9-eoyl-[acyl-carrier protein] + NADP+ | cytosol | 1.1.1.100 | WP_078715956.1 or WP_078717088.1 or WP_078717273.1 | -
3HAD161: 3-hydroxyacyl-[acyl-carrier-protein] dehydratase (n-C16:1) | (R)-3-hydroxy-cis-palm-9-eoyl-[acyl-carrier protein] -> H2O + Trans-3-cis-9-palmitoleoyl-[acyl-carrier protein] | cytosol | 4.2.1.61 | WP_078716575.1 | -
EAR161x: Enoyl-[acyl-carrier-protein] reductase (NADH) (n-C16:1) | H+ + NADH + Trans-3-cis-9-palmitoleoyl-[acyl-carrier protein] -> Cis-hexadec-9-enoyl-[acyl-carrier protein] (n-C16:1) + NAD+ | cytosol | 1.3.1.9 | - | -
3OAS181: 3-oxoacyl-[acyl-carrier-protein] synthase (n-C18:1) | H+ + Cis-hexadec-9-enoyl-[acyl-carrier protein] (n-C16:1) + Malonyl-[acyl-carrier protein] -> 3-oxo-cis-vacc-11-enoyl-[acyl-carrier protein] + Acyl carrier protein + CO2 | cytosol | 2.3.1.179 | WP_078715955.1 or WP_078715958.1 | -
3OAR181: 3-oxoacyl-[acyl-carrier-protein] reductase (n-C18:1) | 3-oxo-cis-vacc-11-enoyl-[acyl-carrier protein] + H+ + NADPH -> (R)-3-hydroxy-cis-vacc-11-enoyl-[acyl-carrier protein] + NADP+ | cytosol | 1.1.1.100 | WP_078715956.1 or WP_078717088.1 or WP_078717273.1 | -
3HAD181: 3-hydroxyacyl-[acyl-carrier-protein] dehydratase (n-C18:1) | (R)-3-hydroxy-cis-vacc-11-enoyl-[acyl-carrier protein] -> H2O + Trans-3-cis-11-vacceoyl-[acyl-carrier protein] | cytosol | 4.2.1.61 | WP_078716575.1 | -
EAR181x: Enoyl-[acyl-carrier-protein] reductase (NADH) (n-C18:1) | H+ + NADH + Trans-3-cis-11-vacceoyl-[acyl-carrier protein] -> NAD+ + Cis-octadec-11-enoyl-[acyl-carrier protein] (n-C18:1) | cytosol | 1.3.1.9 | - | -
AACPS1: Acyl-[acyl-carrier-protein] synthetase (n-C14:0) | Acyl carrier protein + ATP + Tetradecanoate (n-C14:0) -> AMP + Myristoyl-ACP (n-C14:0ACP) + Diphosphate | cytosol | 6.2.1.20 | WP_078718073.1 | -
3OAS160: 3-oxoacyl-[acyl-carrier-protein] synthase (n-C16:0) | H+ + Malonyl-[acyl-carrier protein] + Myristoyl-ACP (n-C14:0ACP) -> 3-Oxohexadecanoyl-[acyl-carrier protein] + Acyl carrier protein + CO2 | cytosol | 2.3.1.86 | WP_078715955.1 or WP_078715958.1 | -
3OAR160: 3-oxoacyl-[acyl-carrier-protein] reductase (n-C16:0) | 3-Oxohexadecanoyl-[acyl-carrier protein] + H+ + NADPH <-> R-3-hydroxypalmitoyl-[acyl-carrier protein] + NADP+ | cytosol | 2.3.1.86 | WP_078715956.1 or WP_078717088.1 or WP_078717273.1 | -
3HAD160: 3-hydroxyacyl-[acyl-carrier-protein] dehydratase (n-C16:0) | R-3-hydroxypalmitoyl-[acyl-carrier protein] -> H2O + Trans-Hexadec-2-enoyl-[acyl-carrier protein] | cytosol | 4.2.1.59 | WP_078716575.1 | -
EAR160y: Enoyl-[acyl-carrier-protein] reductase (NADPH) (n-C16:0) | H+ + NADPH + Trans-Hexadec-2-enoyl-[acyl-carrier protein] -> NADP+ + Palmitoyl-ACP (n-C16:0ACP) | cytosol | 1.3.1.10 | - | -
3OAS180: 3-oxoacyl-[acyl-carrier-protein] synthase (n-C18:0) | H+ + Malonyl-[acyl-carrier protein] + Palmitoyl-ACP (n-C16:0ACP) -> 3-Oxooctadecanoyl-[acyl-carrier protein] + Acyl carrier protein + CO2 | cytosol | 2.3.1.41 | WP_078715955.1 or WP_078715958.1 | -
3OAR180: 3-oxoacyl-[acyl-carrier-protein] reductase (n-C18:0) | 3-Oxooctadecanoyl-[acyl-carrier protein] + H+ + NADPH <-> (R)-3-Hydroxyoctadecanoyl-[acyl-carrier protein] + NADP+ | cytosol | 1.1.1.100 | WP_078715956.1 or WP_078717088.1 or WP_078717273.1 | -
3HAD180: 3-hydroxyacyl-[acyl-carrier-protein] dehydratase (n-C18:0) | (R)-3-Hydroxyoctadecanoyl-[acyl-carrier protein] -> H2O + Trans-octadec-2-enoyl-[acyl-carrier protein] | cytosol | 4.2.1.61 | WP_078716575.1 | -
EAR180y: Enoyl-[acyl-carrier-protein] reductase (NADPH) (n-C18:0) | H+ + NADPH + Trans-octadec-2-enoyl-[acyl-carrier protein] -> NADP+ + Octadecanoyl-ACP (n-C18:0ACP) | cytosol | 1.3.1.10 | - | -
AACPS2: Acyl-[acyl-carrier-protein] synthetase  (n-C14:1) | Acyl carrier protein + ATP + Tetradecenoate (n-C14:1) -> AMP + Diphosphate + Cis-tetradec-7-enoyl-[acyl-carrier protein] (n-C14:1) | cytosol | 6.2.1.20 | WP_078718073.1 | -
AACPS3: Acyl-[acyl-carrier-protein] synthetase  (n-C16:0) | Acyl carrier protein + ATP + Hexadecanoate (n-C16:0) -> AMP + Palmitoyl-ACP (n-C16:0ACP) + Diphosphate | cytosol | 6.2.1.20 | WP_078718073.1 | -
AACPS4: Acyl-[acyl-carrier-protein] synthetase  (n-C16:1) | Acyl carrier protein + ATP + Hexadecenoate (n-C16:1) -> AMP + Cis-hexadec-9-enoyl-[acyl-carrier protein] (n-C16:1) + Diphosphate | cytosol | - | WP_078718073.1 | -
AACPS5: Acyl-[acyl-carrier-protein] synthetase  (n-C18:1) | Acyl carrier protein + ATP + Octadecenoate (n-C18:1) -> AMP + Cis-octadec-11-enoyl-[acyl-carrier protein] (n-C18:1) + Diphosphate | cytosol | - | WP_078718073.1 | -
AACPS6: Acyl-[acyl-carrier-protein] synthetase  (n-C18:0) | Acyl carrier protein + ATP + Octadecanoate (n-C18:0) -> AMP + Octadecanoyl-ACP (n-C18:0ACP) + Diphosphate | cytosol | 6.2.1.20 | WP_078718073.1 | -
AACPS7: Acyl-[acyl-carrier-protein] synthetase  (n-C12:0) | Acyl carrier protein + ATP + Dodecanoate (n-C12:0) -> AMP + Dodecanoyl-ACP (n-C12:0ACP) + Diphosphate | cytosol | 6.2.1. | WP_078718073.1 | -
3OAS140: 3-oxoacyl-[acyl-carrier-protein] synthase (n-C14:0) | Dodecanoyl-ACP (n-C12:0ACP) + H+ + Malonyl-[acyl-carrier protein] -> 3-Oxotetradecanoyl-[acyl-carrier protein] + Acyl carrier protein + CO2 | cytosol | 2.3.1.86 | WP_078715955.1 or WP_078715958.1 | -
3OAR140: 3-oxoacyl-[acyl-carrier-protein] reductase (n-C14:0) | 3-Oxotetradecanoyl-[acyl-carrier protein] + H+ + NADPH <-> (R)-3-Hydroxytetradecanoyl-[acyl-carrier protein] + NADP+ | cytosol | 2.3.1.86 | WP_078715956.1 or WP_078717088.1 or WP_078717273.1 | -
3HAD140: 3-hydroxyacyl-[acyl-carrier-protein] dehydratase (n-C14:0) | (R)-3-Hydroxytetradecanoyl-[acyl-carrier protein] -> H2O + Trans-Tetradec-2-enoyl-[acyl-carrier protein] | cytosol | 4.2.1.59 | WP_078716575.1 | -
EAR140y: Enoyl-[acyl-carrier-protein] reductase (NADPH) (n-C14:0) | H+ + NADPH + Trans-Tetradec-2-enoyl-[acyl-carrier protein] -> Myristoyl-ACP (n-C14:0ACP) + NADP+ | cytosol | 2.3.1.86 | - | -
AACPS8: Acyl-[acyl-carrier-protein] synthetase  (n-C10:0) | Acyl carrier protein + ATP + Decanoate (n-C10:0) -> AMP + Decanoyl-ACP (n-C10:0ACP) + Diphosphate | cytosol | 6.2.1.20 | WP_078718073.1 | -
3OAS120: 3-oxoacyl-[acyl-carrier-protein] synthase (n-C12:0) | Decanoyl-ACP (n-C10:0ACP) + H+ + Malonyl-[acyl-carrier protein] -> 3-Oxododecanoyl-[acyl-carrier protein] + Acyl carrier protein + CO2 | cytosol | 2.3.1.86 | WP_078715955.1 or WP_078715958.1 | -
3OAR120: 3-oxoacyl-[acyl-carrier-protein] reductase (n-C12:0) | 3-Oxododecanoyl-[acyl-carrier protein] + H+ + NADPH <-> (R)-3-Hydroxydodecanoyl-[acyl-carrier protein] + NADP+ | cytosol | 2.3.1.86 | WP_078715956.1 or WP_078717088.1 or WP_078717273.1 | -
3HAD120: 3-hydroxyacyl-[acyl-carrier-protein] dehydratase (n-C12:0) | (R)-3-Hydroxydodecanoyl-[acyl-carrier protein] -> H2O + Trans-Dodec-2-enoyl-[acyl-carrier protein] | cytosol | 4.2.1.59 | WP_078716575.1 | -
EAR120y: Enoyl-[acyl-carrier-protein] reductase (NADPH) (n-C12:0) | H+ + NADPH + Trans-Dodec-2-enoyl-[acyl-carrier protein] -> Dodecanoyl-ACP (n-C12:0ACP) + NADP+ | cytosol | 2.3.1.86 | - | -
AACPS9: Acyl-[acyl-carrier-protein] synthetase  (n-C8:0) | Acyl carrier protein + ATP + Octanoate (n-C8:0) -> AMP + Octanoyl-ACP (n-C8:0ACP) + Diphosphate | cytosol | 6.2.1. | WP_078718073.1 | -
FA80ACPHi: Fatty-acyl-ACP hydrolase | H2O + Octanoyl-ACP (n-C8:0ACP) -> Acyl carrier protein + H+ + Octanoate (n-C8:0) | cytosol | 3.1.2.21 | - | -
ALAALAr: D-alanine-D-alanine ligase (reversible) | 2 D-Alanine + ATP <-> ADP + D-Alanyl-D-alanine + H+ + Phosphate | cytosol | 6.3.2.4 | WP_078716278.1 | -
UGMDDS: UDP-N-acetylmuramoyl-L-alanyl-D-glutamyl-meso-2,6-diaminopimeloyl-D-alanyl-D-alanine synthetase | D-Alanyl-D-alanine + ATP + UDP-N-acetylmuramoyl-L-alanyl-D-gamma-glutamyl-meso-2,6-diaminopimelate -> ADP + H+ + Phosphate + UDP-N-acetylmuramoyl-L-alanyl-D-glutamyl-meso-2,6-diaminopimeloyl-D-alanyl-D-alanine | cytosol | 6.3.2.10 | WP_078715933.1 | -
PAPPT3: Phospho-N-acetylmuramoyl-pentapeptide-transferase (meso-2,6-diaminopimelate) | Undecaprenyl phosphate + UDP-N-acetylmuramoyl-L-alanyl-D-glutamyl-meso-2,6-diaminopimeloyl-D-alanyl-D-alanine -> Undecaprenyl-diphospho-N-acetylmuramoyl-L-alanyl-D-glutamyl-meso-2,6-diaminopimeloyl-D-alanyl-D-alanine + UMP | cytosol | 2.7.8.13 | WP_078715934.1 | -
UAGPT3: UDP-N-acetylglucosamine-N-acetylmuramyl-(pentapeptide)pyrophosphoryl-undecaprenol N-acetylglucosamine transferase | UDP-N-acetyl-D-glucosamine + Undecaprenyl-diphospho-N-acetylmuramoyl-L-alanyl-D-glutamyl-meso-2,6-diaminopimeloyl-D-alanyl-D-alanine -> H+ + Undecaprenyl-diphospho-N-acetylmuramoyl-(N-acetylglucosamine)-L-ala-D-glu-meso-2,6-diaminopimeloyl-D-ala-D-ala + UDP | cytosol | 2.4.1.227 | WP_078715936.1 | -
UAAGMDt: PBP substrate translocator | Undecaprenyl-diphospho-N-acetylmuramoyl-(N-acetylglucosamine)-L-ala-D-glu-meso-2,6-diaminopimeloyl-D-ala-D-ala [cytosol] <-> Undecaprenyl-diphospho-N-acetylmuramoyl-(N-acetylglucosamine)-L-ala-D-glu-meso-2,6-diaminopimeloyl-D-ala-D-ala [extracellular space] | several | - | - | -
FACOAL100t2pp: Fatty-acid-CoA ligase (decanoate transport via vectoral Co-A coupling) | ATP [cytosol] + CoA [cytosol] + Decanoate (n-C10:0) [periplasm] + H+ [periplasm] -> AMP [cytosol] + Decanoyl-CoA (n-C10:0CoA) [cytosol] + H+ [cytosol] + Diphosphate [cytosol] | several | - | WP_078717853.1 or WP_078718073.1 | -
FACOAE100: Fatty-acid-CoA thioesterase (decanoate) | Decanoyl-CoA (n-C10:0CoA) + H2O -> CoA + Decanoate (n-C10:0) + H+ | cytosol | 3.1.2.2 | - | -
FACOAL120t2pp: Fatty-acid-CoA ligase (dodecanoate transport via vectoral Co-A coupling) | ATP [cytosol] + CoA [cytosol] + Dodecanoate (n-C12:0) [periplasm] + H+ [periplasm] -> AMP [cytosol] + Dodecanoyl-CoA (n-C12:0CoA) [cytosol] + H+ [cytosol] + Diphosphate [cytosol] | several | - | WP_078717853.1 or WP_078718073.1 | -
FACOAL140t2pp: Fatty-acid-CoA ligase (tetradecanoate transport via vectoral Co-A coupling) | ATP [cytosol] + CoA [cytosol] + H+ [periplasm] + Tetradecanoate (n-C14:0) [periplasm] -> AMP [cytosol] + H+ [cytosol] + Diphosphate [cytosol] + Tetradecanoyl-CoA (n-C14:0CoA) [cytosol] | several | - | WP_078717853.1 or WP_078718073.1 | -
FACOAE140: Fatty-acid-CoA thioesterase (tetradecanoate) | H2O + Tetradecanoyl-CoA (n-C14:0CoA) -> CoA + H+ + Tetradecanoate (n-C14:0) | cytosol | 3.1.2.2 | WP_078717808.1 | -
FACOAL141t2pp: Fatty-acid-CoA ligase (tetradecenoate transport via vectoral Co-A coupling) | ATP [cytosol] + CoA [cytosol] + H+ [periplasm] + Tetradecenoate (n-C14:1) [periplasm] -> AMP [cytosol] + H+ [cytosol] + Diphosphate [cytosol] + Tetradecenoyl-CoA (n-C14:1CoA) [cytosol] | several | - | WP_078717853.1 or WP_078718073.1 | -
FACOAE141: Fatty-acid-CoA thioesterase (tetradecenoate) | H2O + Tetradecenoyl-CoA (n-C14:1CoA) -> CoA + H+ + Tetradecenoate (n-C14:1) | cytosol | - | - | -
FACOAL160t2pp: Fatty-acid-CoA ligase (hexadecanoate transport via vectoral Co-A coupling) | ATP [cytosol] + CoA [cytosol] + H+ [periplasm] + Hexadecanoate (n-C16:0) [periplasm] -> AMP [cytosol] + H+ [cytosol] + Palmitoyl-CoA (n-C16:0CoA) [cytosol] + Diphosphate [cytosol] | several | - | WP_078717853.1 or WP_078718073.1 | -
FACOAE160: Fatty-acid-CoA thioesterase (hexadecanoate) | H2O + Palmitoyl-CoA (n-C16:0CoA) -> CoA + H+ + Hexadecanoate (n-C16:0) | cytosol | 3.1.2.22 | WP_078717808.1 | -
FACOAL161t2pp: Fatty-acid-CoA ligase (hexadecenoate transport via vectoral Co-A coupling) | ATP [cytosol] + CoA [cytosol] + H+ [periplasm] + Hexadecenoate (n-C16:1) [periplasm] -> AMP [cytosol] + H+ [cytosol] + Hexadecenoyl-CoA (n-C16:1CoA) [cytosol] + Diphosphate [cytosol] | several | - | WP_078717853.1 or WP_078718073.1 | -
FACOAE161: Fatty-acid-CoA thioesterase (hexadecenoate) | H2O + Hexadecenoyl-CoA (n-C16:1CoA) -> CoA + H+ + Hexadecenoate (n-C16:1) | cytosol | - | WP_078717808.1 | -
FACOAL180t2pp: Fatty-acid-CoA ligase (octadecanoate transport via vectoral Co-A coupling) | ATP [cytosol] + CoA [cytosol] + H+ [periplasm] + Octadecanoate (n-C18:0) [periplasm] -> AMP [cytosol] + H+ [cytosol] + Diphosphate [cytosol] + Stearoyl-CoA (n-C18:0CoA) [cytosol] | several | - | WP_078717853.1 or WP_078718073.1 | -
FACOAL181t2pp: Fatty-acid-CoA ligase (octadecenoate transport via vectoral Co-A coupling) | ATP [cytosol] + CoA [cytosol] + H+ [periplasm] + Octadecenoate (n-C18:1) [periplasm] -> AMP [cytosol] + H+ [cytosol] + Octadecenoyl-CoA (n-C18:1CoA) [cytosol] + Diphosphate [cytosol] | several | - | WP_078717853.1 or WP_078718073.1 | -
FACOAL60t2pp: Fatty-acid-CoA ligase (hexanoate transport via vectoral Co-A coupling) | ATP [cytosol] + CoA [cytosol] + H+ [periplasm] + Hexanoate (n-C6:0) [periplasm] -> AMP [cytosol] + H+ [cytosol] + Hexanoyl-CoA (n-C6:0CoA) [cytosol] + Diphosphate [cytosol] | several | - | WP_078717853.1 or WP_078718073.1 | -
FACOAE60: Fatty-acid-CoA thioesterase (hexanoate) | H2O + Hexanoyl-CoA (n-C6:0CoA) -> CoA + H+ + Hexanoate (n-C6:0) | cytosol | - | - | -
FACOAL80t2pp: Fatty-acid-CoA ligase (octanoate transport via vectoral Co-A coupling) | ATP [cytosol] + CoA [cytosol] + H+ [periplasm] + Octanoate (n-C8:0) [periplasm] -> AMP [cytosol] + H+ [cytosol] + Octanoyl-CoA (n-C8:0CoA) [cytosol] + Diphosphate [cytosol] | several | - | WP_078717853.1 or WP_078718073.1 | -
G1PACT: Glucosamine-1-phosphate N-acetyltransferase | Acetyl-CoA + D-Glucosamine 1-phosphate -> N-Acetyl-D-glucosamine 1-phosphate + CoA + H+ | cytosol | 2.3.1.157 | WP_078717716.1 | -
UAGDP: UDP-N-acetylglucosamine diphosphorylase | N-Acetyl-D-glucosamine 1-phosphate + H+ + UTP -> Diphosphate + UDP-N-acetyl-D-glucosamine | cytosol | 2.7.7.23 | WP_078717716.1 | -
UAGCVT: UDP-N-acetylglucosamine 1-carboxyvinyltransferase | Phosphoenolpyruvate + UDP-N-acetyl-D-glucosamine -> Phosphate + UDP-N-acetyl-3-O-(1-carboxyvinyl)-D-glucosamine | cytosol | 2.5.1.7 | WP_078716566.1 | -
UAPGR: UDP-N-acetylenolpyruvoylglucosamine reductase | H+ + NADPH + UDP-N-acetyl-3-O-(1-carboxyvinyl)-D-glucosamine -> NADP+ + UDP-N-acetylmuramate | cytosol | 1.3.1.98 | WP_078715937.1 | -
UAMAS: UDP-N-acetylmuramoyl-L-alanine synthetase | L-Alanine + ATP + UDP-N-acetylmuramate -> ADP + H+ + Phosphate + UDP-N-acetylmuramoyl-L-alanine | cytosol | 6.3.2.8 | WP_078716043.1 | -
UAMAGS: UDP-N-acetylmuramoyl-L-alanyl-D-glutamate synthetase | ATP + D-Glutamate + UDP-N-acetylmuramoyl-L-alanine -> ADP + H+ + Phosphate + UDP-N-acetylmuramoyl-L-alanyl-D-glutamate | cytosol | 6.3.2.9 | WP_078716042.1 | -
UAAGDS: UDP-N-acetylmuramoyl-L-alanyl-D-glutamyl-meso-2,6-diaminopimelate synthetase | Meso-2,6-Diaminoheptanedioate + ATP + UDP-N-acetylmuramoyl-L-alanyl-D-glutamate -> ADP + H+ + Phosphate + UDP-N-acetylmuramoyl-L-alanyl-D-gamma-glutamyl-meso-2,6-diaminopimelate | cytosol | 6.3.2.13 | WP_078715932.1 | -
G1PCTYT: Alpha-D-glucose cytidylyltransferase | CTP + D-Glucose 1-phosphate + H+ <-> Diphosphate + CDP-glucose | cytosol | 2.7.7.33 | - | -
CDPGLC46DH: CDP glucose 4 6 dehydratase | CDP-glucose -> H2O + CDP-4-dehydro-6-deoxy-D-glucose | cytosol | 4.2.1.45 | - | -
CDP4D6DGLCRx: CDP 4 dehydro 6 deoxyglucose reductase | H+ + NADH + CDP-4-dehydro-6-deoxy-D-glucose -> H2O + NAD+ + CDP-4-dehydro-3-6-dideoxy-D-glucose | cytosol | - | - | -
CDPABEQS: CDP abequose synthase | H+ + NADH + CDP-4-dehydro-3-6-dideoxy-D-glucose -> NAD+ + CDP-abequose | cytosol | - | - | -
UDCPAT: Abequosyl transferase | CDP-abequose + Undecaprenyl diphosphate galactose-rhamnose-mannose -> CDP + H+ + Undecaprenyl diphosphate galactose-rhamnose-mannose-abequose | cytosol | - | - | -
OACT: O-antigen Acetyl-Transferase | Acetyl-CoA + Undecaprenyl diphosphate galactose-rhamnose-mannose-abequose -> CoA + Undecaprenyl diphosphate galactose-rhamnose-mannose-abequose-acetyl | cytosol | - | - | -
G1PTT: Glucose-1-phosphate thymidylyltransferase | DTTP + D-Glucose 1-phosphate + H+ -> DTDPglucose + Diphosphate | cytosol | 2.7.7.24 | WP_078716848.1 | -
TDPGDH: DTDPglucose 4,6-dehydratase | DTDPglucose -> DTDP-4-dehydro-6-deoxy-D-glucose + H2O | cytosol | 4.2.1.46 | WP_078716458.1 or WP_078717935.1 | -
TDPDRE: DTDP-4-dehydrorhamnose 3,5-epimerase | DTDP-4-dehydro-6-deoxy-D-glucose -> DTDP-4-dehydro-6-deoxy-L-mannose | cytosol | 5.1.3.13 | WP_078716526.1 | -
TDPDRR: DTDP-4-dehydrorhamnose reductase | DTDP-4-dehydro-6-deoxy-L-mannose + H+ + NADPH -> DTDP-L-rhamnose + NADP+ | cytosol | 1.1.1.133 | WP_078716457.1 | -
UDCPRT: Rhamnosyl transferase | DTDP-L-rhamnose + Undecaprenyl diphosphate galactose -> DTDP + H+ + Undecaprenyl diphosphate galactose-rhamnose | cytosol | - | - | -
UDCPMT: Mannosyl transferase | GDP-D-mannose + Undecaprenyl diphosphate galactose-rhamnose -> GDP + H+ + Undecaprenyl diphosphate galactose-rhamnose-mannose | cytosol | - | - | -
GALUi: UTP-glucose-1-phosphate uridylyltransferase (irreversible) | D-Glucose 1-phosphate + H+ + UTP -> Diphosphate + UDPglucose | cytosol | 2.7.7.9 | WP_078716651.1 | -
UDPGD: UDPglucose 6-dehydrogenase | H2O + 2 NAD+ + UDPglucose -> 3 H+ + 2 NADH + UDP-D-glucuronate | cytosol | 1.1.1.22 | WP_078716964.1 | -
GF6PTA: Glutamine-fructose-6-phosphate transaminase | D-Fructose 6-phosphate + L-Glutamine -> D-Glucosamine 6-phosphate + L-Glutamate | cytosol | 2.6.1.16 | WP_078717275.1 | -
PGAMT: Phosphoglucosamine mutase | D-Glucosamine 1-phosphate <-> D-Glucosamine 6-phosphate | cytosol | 5.4.2.10 | WP_078715801.1 or WP_078716650.1 | -
GLUR: Glutamate racemase | D-Glutamate <-> L-Glutamate | cytosol | 5.1.1.3 | WP_078718417.1 | -
MAN1PT2: Mannose-1-phosphate guanylyltransferase (GDP) | GDP + H+ + D-Mannose 1-phosphate -> GDP-D-mannose + Phosphate | cytosol | 2.7.7.22 | WP_078716461.1 | -
UDCPDP: Undecaprenyl-diphosphatase | H2O + Undecaprenyl diphosphate -> H+ + Phosphate + Undecaprenyl phosphate | cytosol | - | WP_078716758.1 | -
UDCPGT: Undecaprenol-phosphate galactosephosphotransferase | 2 H+ + Undecaprenyl phosphate + UDPgalactose -> UMP + Undecaprenyl diphosphate galactose | cytosol | - | - | -
UPLA4NT: Undecaprenyl phosphate 4-amino-4-deoxy L-arabinose synthase | Undecaprenyl phosphate + Uridine 5''-diphospho-{beta}-4-deoxy-4-amino-L-arabinose -> Undecaprenyl phosphate-4-amino-4-deoxy-L-arabinose + UDP | cytosol | - | WP_078717132.1 | -